Clusters of the STRING functional association network
Organism: Bifidobacterium angulatum

Mixed, incl. Haloacid dehalogenase-like hydrolase, and Envelope: AMK57919.1, AMK57920.1, AMK57921.1, AMK57922.1, AMK57923.1
Mixed, incl. RNA polymerase, and Sigma factor: rpoC, rpoB, rpoZ, AMK57830.1, rpoD, rbpA, AMK58294.1
Base excision repair, and Envelope: ung, AMK57453.1, nth, AMK57455.1, AMK57456.1, AMK57918.1
Iron-sulfur cluster assembly, and Carbon-nitrogen hydrolase: AMK58158.1, AMK58159.1, sufS, sufC, sufD, sufB, AMK58585.1, AMK58373.1, AMK58374.1, AMK58437.1
SUF system FeS cluster assembly, SufBD, and Cysteine desulfurase: AMK58159.1, sufS, sufC, sufD, sufB
Mixed, incl. Response to virus, and Pentose phosphate pathway: AMK57040.1, AMK58439.1, AMK57041.1, AMK57062.1, AMK57063.1, AMK57064.1, AMK57384.1, tadA, AMK57396.1, AMK57397.1, AMK57398.1, hup, AMK57925.1, AMK58218.1, AMK58220.1, AMK58221.1, AMK58222.1, pyrF-3, hxlB
Mixed, incl. Response to virus, and Pentose phosphate pathway: AMK57040.1, AMK58439.1, AMK57041.1, AMK57062.1, AMK57063.1, AMK57064.1, hup, AMK58218.1, AMK58220.1, AMK58221.1, AMK58222.1, pyrF-3, hxlB
Mixed, incl. SIS domain, and Polyol metabolic process: AMK57064.1, AMK58220.1, AMK58221.1, AMK58222.1, pyrF-3, hxlB
Mixed, incl. Nitroreductase, and Cation/H+ exchanger: AMK57384.1, tadA, AMK57396.1, AMK57397.1, AMK57398.1, AMK57925.1
Mixed, incl. Polysaccharide biosynthetic process, and NAD dependent epimerase/dehydratase family: AMK57105.1, AMK57179.1, Bang102_000850, AMK57189.1, Bang102_001475, AMK58469.1, rfbB, AMK57288.1, AMK57289.1, AMK57294.1, AMK58474.1, AMK58498.1, AMK57561.1, AMK57562.1, AMK57564.1, AMK57565.1, AMK58500.1, AMK57566.1, AMK57567.1, AMK57568.1, AMK57569.1, AMK57571.1, AMK58501.1, AMK57953.1, AMK57954.1, AMK57955.1, AMK57956.1, AMK57959.1, AMK57960.1, AMK57995.1, AMK57996.1, AMK57997.1, AMK57998.1, AMK57999.1, AMK58297.1, AMK58298.1, AMK58299.1, AMK58567.1, AMK58309.1, AMK58310.1, AMK58311.1, AMK58312.1, AMK58313.1, Bang102_007495, AMK58315.1, AMK58316.1, AMK58317.1, AMK58318.1, AMK58319.1, AMK58568.1, AMK58569.1, AMK58320.1, AMK58321.1, AMK58345.1, AMK58417.1, AMK58418.1
Mixed, incl. Polysaccharide biosynthetic process, and NAD dependent epimerase/dehydratase family: AMK57105.1, AMK57189.1, Bang102_001475, AMK58469.1, rfbB, AMK57288.1, AMK57289.1, AMK58474.1, AMK58498.1, AMK57561.1, AMK57562.1, AMK57564.1, AMK57565.1, AMK58500.1, AMK57566.1, AMK57567.1, AMK57568.1, AMK57569.1, AMK58501.1, AMK58297.1, AMK58309.1, AMK58310.1, AMK58311.1, AMK58312.1, AMK58313.1, Bang102_007495, AMK58315.1, AMK58316.1, AMK58317.1, AMK58318.1, AMK58319.1, AMK58568.1, AMK58569.1, AMK58320.1, AMK58321.1
Polysaccharide biosynthetic process, and NAD dependent epimerase/dehydratase family: AMK57105.1, AMK57189.1, Bang102_001475, AMK58469.1, rfbB, AMK57288.1, AMK57289.1, AMK58474.1, AMK58498.1, AMK57561.1, AMK58501.1, AMK58297.1, AMK58309.1, AMK58310.1, AMK58311.1, AMK58312.1, Bang102_007495, AMK58315.1, AMK58316.1, AMK58317.1, AMK58318.1, AMK58319.1, AMK58568.1, AMK58569.1, AMK58320.1, AMK58321.1
Polysaccharide biosynthetic process, and Protein tyrosine phosphatase activity: AMK57105.1, AMK58498.1, AMK57561.1, AMK58501.1, AMK58297.1, Bang102_007495, AMK58315.1, AMK58316.1, AMK58317.1, AMK58318.1, AMK58319.1, AMK58568.1, AMK58569.1, AMK58320.1, AMK58321.1
Mixed, incl. Oligosaccharide metabolic process, and Polysaccharide biosynthesis C-terminal domain: Bang102_007495, AMK58315.1, AMK58316.1, AMK58317.1, AMK58318.1
Bacterial sugar transferase, and Chain length determinant protein: AMK57105.1, AMK58498.1, AMK57561.1, AMK58501.1, AMK58297.1, AMK58321.1
Nucleotide-sugar metabolic process, and Extracellular polysaccharide metabolic process: AMK57189.1, Bang102_001475, AMK58469.1, rfbB, AMK57288.1, AMK57289.1, AMK58474.1, AMK58309.1, AMK58310.1, AMK58311.1, AMK58312.1
Nucleotide-sugar metabolic process, and glucose-1-phosphate thymidylyltransferase activity: Bang102_001475, AMK58309.1, AMK58310.1, AMK58311.1, AMK58312.1
Mixed, incl. MatE, and Nitroreductase: AMK58500.1, AMK57566.1, AMK57567.1, AMK57568.1, AMK57569.1
Mixed, incl. Beta-lactamase activity, and Transposition: AMK57179.1, Bang102_000850, AMK57953.1, AMK57954.1, AMK57955.1, AMK57956.1, AMK57959.1, AMK57960.1, AMK57995.1, AMK57996.1, AMK57997.1, AMK57998.1, AMK57999.1, AMK58298.1, AMK58299.1, AMK58567.1, AMK58345.1, AMK58417.1, AMK58418.1
Mixed, incl. Beta-lactamase activity, and UmuC domain: AMK57959.1, AMK57960.1, AMK58567.1, AMK58345.1, AMK58417.1, AMK58418.1
Transposition, and Nucleoside triphosphate catabolic process: AMK57995.1, AMK57996.1, AMK57997.1, AMK57998.1, AMK57999.1
Mixed, incl. Active ion transmembrane transporter activity, and Pyroglutamyl peptidase: AMK57331.1, AMK57332.1, ppc, AMK57334.1, AMK57460.1, AMK57971.1, AMK57972.1, pcp, AMK58189.1, AMK58190.1
Mixed, incl. Response to starvation, and Pyroglutamyl peptidase: AMK57971.1, AMK57972.1, pcp, AMK58189.1, AMK58190.1
Mixed, incl. DNA-binding transcription factor activity, and Inorganic anion transmembrane transporter activity: AMK57175.1, AMK57176.1, AMK57177.1, crcB, AMK57299.1, AMK57300.1, Bang102_001835, cah, Bang102_001860, AMK57340.1, AMK57530.1, AMK57714.1, AMK57715.1, AMK57926.1, AMK58536.1, AMK58537.1, AMK57928.1, AMK57929.1, AMK58029.1, AMK58030.1, AMK58545.1, AMK58035.1, AMK58036.1, AMK58037.1, AMK58038.1, AMK58039.1, AMK58064.1, AMK58065.1, crcB-2, crcB-3, AMK58548.1, AMK58070.1, AMK58193.1, AMK58194.1, AMK58211.1, AMK58212.1, AMK58213.1, AMK58214.1, AMK58215.1, AMK58556.1
Mixed, incl. Inorganic anion transmembrane transporter activity, and EamA domain: crcB, AMK57299.1, AMK57300.1, Bang102_001835, cah, Bang102_001860, AMK57340.1, AMK57928.1, AMK57929.1, AMK58035.1, AMK58036.1, AMK58037.1, AMK58038.1, AMK58039.1, AMK58064.1, AMK58065.1, crcB-2, crcB-3, AMK58548.1, AMK58556.1
Mixed, incl. Inorganic anion transmembrane transporter activity, and Cupin domain: crcB, AMK57299.1, AMK57300.1, AMK58035.1, AMK58036.1, AMK58037.1, AMK58038.1, AMK58039.1, AMK58064.1, AMK58065.1, crcB-2, crcB-3, AMK58548.1
Fluoride transmembrane transport, and TrkA-C domain: crcB, AMK57299.1, AMK57300.1, AMK58065.1, crcB-2, crcB-3, AMK58548.1
Mixed, incl. Cupin domain, and GtrA-like protein: AMK58035.1, AMK58036.1, AMK58037.1, AMK58038.1, AMK58039.1, AMK58064.1
RNA degradation, and K homology domain-like, alpha/beta: AMK57368.1, rho, AMK57492.1, AMK57532.1, gpsI, rnj
Mixed, incl. Transcription regulator HTH, LysR, and Helix_turn_helix, arabinose operon control protein: AMK57175.1, AMK57176.1, AMK57177.1, AMK57530.1, AMK57714.1, AMK57715.1, AMK57926.1, AMK58536.1, AMK58537.1, AMK58029.1, AMK58030.1, AMK58545.1, AMK58070.1, AMK58193.1, AMK58194.1, AMK58211.1, AMK58212.1, AMK58213.1, AMK58214.1, AMK58215.1
Mixed, incl. Helix_turn_helix, arabinose operon control protein, and MatE: AMK57175.1, AMK57176.1, AMK57177.1, AMK57926.1, AMK58536.1, AMK58537.1, AMK58211.1, AMK58212.1, AMK58213.1, AMK58214.1, AMK58215.1
Helix_turn_helix, arabinose operon control protein, and Zinc-binding dehydrogenase: AMK57175.1, AMK57176.1, AMK57177.1, AMK58537.1, AMK58214.1
Transcription regulator HTH, LysR: AMK57530.1, AMK57714.1, AMK57715.1, AMK58070.1, AMK58193.1
Mixed, incl. Protein of unknown function (DUF805), and Major Facilitator Superfamily: AMK58442.1, AMK57296.1, AMK57297.1, AMK57428.1, AMK57430.1, AMK58499.1, AMK57619.1, AMK57668.1, AMK57669.1, AMK57670.1, AMK57732.1, AMK57742.1, AMK57744.1, AMK57746.1, AMK57755.1, AMK57756.1, AMK57757.1, AMK57827.1, AMK58524.1, AMK57843.1, AMK57844.1, AMK57845.1, AMK58430.1
Mixed, incl. Carbohydrate derivative catabolic process, and Major Facilitator Superfamily: AMK58442.1, AMK57296.1, AMK57297.1, AMK57428.1, AMK57430.1, AMK58499.1, AMK57746.1, AMK57755.1, AMK57756.1, AMK57757.1, AMK57843.1, AMK57844.1, AMK57845.1
Mixed, incl. Carbohydrate derivative catabolic process, and Solute:cation symporter activity: AMK58442.1, AMK57296.1, AMK57297.1, AMK57428.1, AMK58499.1, AMK57746.1
Mixed, incl. Protein of unknown function (DUF805), and Reverse transcriptase/Diguanylate cyclase domain: AMK57619.1, AMK57668.1, AMK57669.1, AMK57670.1, AMK57732.1, AMK57742.1, AMK57744.1, AMK57827.1, AMK58524.1, AMK58430.1
Mixed, incl. Reverse transcriptase/Diguanylate cyclase domain, and Hydrolase activity, hydrolyzing O-glycosyl compounds: AMK57668.1, AMK57669.1, AMK57670.1, AMK57827.1, AMK58524.1
Protein of unknown function (DUF805), and Thiamine metabolic process: AMK57619.1, AMK57732.1, AMK57742.1, AMK57744.1, AMK58430.1
Mixed, incl. Thiamine diphosphate metabolic process, and Potassium ion transport: thiS, thiF, thiG, AMK57655.1, AMK57656.1, AMK57851.1, thiD, thiC, thiM, AMK57855.1, AMK58578.1, AMK58579.1, AMK58580.1, AMK58348.1
